Minicystis-rosea (paromita98/RECONSTRUCTION-OF-GENOME-SCALE-METABOLIC-MODEL): L-ornithine biosynthesis II
Organism: Minicystis rosea
5 reactions and 2 genes.

- 2-Oxoglutarate + Ornithine <-> L-Glutamate + L-Glutamate5-semialdehyde in the cytosol. L-Ornithine:2-oxo-acid aminotransferase (EC 2.6.1.13), no gene assigned. KEGG R00667; MetaNetX MNXR102220.
- ATP + L-Glutamate <-> ADP + L-Glutamyl 5-phosphate in the cytosol. ATP:L-glutamate 5-phosphotransferase (EC 2.7.2.11), encoded by NZ_CP016211_1_10688512_10689570. KEGG R00239; MetaNetX MNXR100277.
- H+ + NADPH + L-Glutamyl 5-phosphate -> Phosphate + NADP + L-Glutamate5-semialdehyde in the cytosol. L-glutamate-5-semialdehyde:NADP+ 5-oxidoreductase (phosphorylating) (EC 1.2.1.41), encoded by NZ_CP016211_1_3725835_3724660. KEGG R03313; MetaNetX MNXR99896.
- 2-Oxoglutarate + Ornithine -> H+ + H2O + L-Glutamate + 3,4-Dihydro-2H-Pyrrole-2-carboxylate in the cytosol. L-ornithine:2-oxoglutarate aminotransferase (EC 2.6.1.13), no gene assigned. KEGG R00668; MetaNetX MNXR106635.
- NADPH + L-Glutamyl 1-phosphate -> Phosphate + NADP + L-Glutamate1-semialdehyde in the cytosol. (S)-4-Amino-5-oxopentanoate:NADP+ 5-oxidoreductase (EC 1.2.1.41), encoded by NZ_CP016211_1_3725835_3724660.